RNA processing > RNA modification > adenosine deamination > TAD2-TAD3 tRNA adenosine deaminase complex > component TAD3
Oropetium thomaeum, MapMan bin assignment (PLAZA 5.0)

Identifier: 16.5.1.2.2
Parent bin: RNA processing > RNA modification > adenosine deamination > TAD2-TAD3 tRNA adenosine deaminase complex

Genes assigned to this bin (1):
- Ot_Chr6_g25634
